Organism: Mycolicibacterium sediminis. Proteins placed by automatic annotation (unreviewed entries).

Sub-pathway: (S)-allantoin from urate
Step 1 of 3: factor independent urate hydroxylase (EC 1.7.3.3). Genes: MSEDJ_03270 (A0A7I7QIW3)
  urate + O2 + H2O = 5-hydroxyisourate + H2O2 [RHEA:21368]

Pathway: urate degradation (purine metabolism) in Mycolicibacterium sediminis.
